L-lysine degradation via saccharopine pathway in Brevundimonas bullata

Class: Amino-acid degradation. Proteins placed by automatic annotation (unreviewed entries).

Sub-pathway: glutaryl-CoA from L-lysine
Step 6 of 6: dihydrolipoyllysine-residue succinyltransferase (EC 2.3.1.61). Genes: HNP32_000592 (A0A7W7N217)
  N(6)-[(R)-dihydrolipoyl]-L-lysyl-[protein] + succinyl-CoA = N(6)-[(R)-S(8)-succinyldihydrolipoyl]-L-lysyl-[protein] + CoA [RHEA:15213]
